# Atrazine degradation - Ustilaginoidea virens
KEGG pathway uvi00791
Organism: Ustilaginoidea virens (Eukaryotes > Fungi > Ascomycetes > Sordariomycetes)
The steps and any description are KEGG's general ones. This genome's genes are matched to them by orthology.
Only part of this genome's gene assignments is listed here.
Class: Metabolism > Xenobiotics biodegradation and metabolism

Reactions:
- Urea => CO2. Urea + H2O <=> CO2 + 2 Ammonia (R00131, EC 3.5.1.5). Catalysed by urease: UV8b_04204 (66064982).
- Urea => HCO3-. Urea + 2 H2O <=> HCO3- + 2 Ammonia (R13420, EC 3.5.1.5). Catalysed by urease: UV8b_04204.
